Glycine, serine, alanine, and threonine metabolism in Mesorhizobium ciceri biovar biserrulae WSM1271
Subsystem of EMBL GEMs Mesorhizobium ciceri biovar biserrulae WSM1271, a genome-scale metabolic model of Mesorhizobium ciceri biovar biserrulae WSM1271. It holds 4 reactions and 4 genes.
The model file names no subsystems; reactions are grouped by the subsystem or pathway that their identifiers have in BiGG, VMH, KEGG or MetaCyc, so a group may be only a fragment of its pathway.

1. Glycine C acetyltransferase  irreversible, EC 2.3.1.37
   L-2-Amino-3-oxobutanoate + CoA -> Acetyl-CoA + Glycine  (cytosol)
   Genes: YP_004143712.1

2. HSDx, EC 1.1.1.3
   L-Homoserine + NAD+ <-> L-Aspartate 4-semialdehyde + H+ + NADH  (cytosol)
   Genes: YP_004143377.1

3. L-allo-Threonine Aldolase, EC 4.1.2.5
   L-Allo-threonine -> Acetaldehyde + Glycine  (cytosol)
   Genes: YP_004143641.1

4. Threonine aldolase, EC 4.1.2.5
   L-Threonine -> Acetaldehyde + Glycine  (cytosol)
   Genes: YP_004141079.1 or YP_004143641.1

Genes: YP_004143712.1, YP_004143377.1, YP_004143641.1, YP_004141079.1